DTMP biosynthesis via salvage pathway in Microvirga flocculans

Class: Pyrimidine metabolism. Proteins placed by automatic annotation (unreviewed entries).

Sub-pathway: dTMP from thymine
Step 1 of 2: thymidine phosphorylase (EC 2.4.2.4); pyrimidine-nucleoside phosphorylase (EC 2.4.2.2). Genes: deoA (GGR34_002177, A0A7W6IFT8)
  thymidine + phosphate = 2-deoxy-alpha-D-ribose 1-phosphate + thymine [RHEA:16037]
